Ligand: ncan
Organism: Xenopus tropicalis

Receptors in cell-cell communication lists:
1. cntn2: listed by ConnectomeDB2025; inferred from the human pair; PMID 8663515
2. l1cam: listed by ConnectomeDB2025; inferred from the human pair; PMID 10934197
3. ncam1: listed by ConnectomeDB2025; inferred from the human pair; PMID 29670169, 7513709
4. nrcam: listed by ConnectomeDB2025; inferred from the human pair; PMID 7513709